# Glycine, serine and threonine metabolism - Plasmodium vinckei vinckei
KEGG pathway pvv00260
Organism: Plasmodium vinckei vinckei (Eukaryotes > Protists > Alveolates > Apicomplexans)
The steps and any description are KEGG's general ones. This genome's genes are matched to them by orthology.
Class: Metabolism > Amino acid metabolism

Glycine cleavage system (module M00621, partly present)
(1) Glycine + Lipoylprotein => [Protein]-S8-aminomethyldihydrolipoyllysine + CO2. Reaction R03425. No gene is listed for this step.
(2) [Protein]-S8-aminomethyldihydrolipoyllysine + Tetrahydrofolate <=> Dihydrolipoylprotein + 5,10-Methylenetetrahydrofolate + Ammonia (R04125, EC 2.1.2.10). Catalysed by glycine cleavage system T protein (aminomethyltransferase): PVVCY_1104240.
(3) Dihydrolipoylprotein => Lipoylprotein. Dihydrolipoylprotein + NAD+ <=> Lipoylprotein + NADH + H+ (R03815, EC 1.8.1.4). Catalysed by dihydrolipoyl dehydrogenase: PVVCY_1404900, PVVCY_0701470.
(4) From the substrate of step 2: Glycine + Tetrahydrofolate => Ammonia + 5,10-Methylenetetrahydrofolate. Glycine + Tetrahydrofolate + NAD+ <=> 5,10-Methylenetetrahydrofolate + Ammonia + CO2 + NADH + H+ (R01221, EC 1.4.1.27). Catalysed by dihydrolipoyl dehydrogenase: PVVCY_1404900, PVVCY_0701470; glycine cleavage system T protein (aminomethyltransferase): PVVCY_1104240; glycine cleavage system H protein: PVVCY_0903160.

Further reactions
- Glycine <=> L-Serine. 5,10-Methylenetetrahydrofolate + Glycine + H2O <=> Tetrahydrofolate + L-Serine (R00945, EC 2.1.2.1). Catalysed by glycine hydroxymethyltransferase: PVVCY_1405230.
- Glycine => 5-Aminolevulinate. Succinyl-CoA + Glycine <=> 5-Aminolevulinate + CoA + CO2 (R00830, EC 2.3.1.37). Catalysed by 5-aminolevulinate synthase: PVVCY_1406130.
- 2-Phospho-D-glycerate <=> 3-Phospho-D-glycerate (R01518, EC 5.4.2.11). Catalysed by 2,3-bisphosphoglycerate-dependent phosphoglycerate mutase: PVVCY_0901820.
